One subsystem of AGORA2 Flavonifractor plautii YL31, a genome-scale metabolic model of Flavonifractor plautii YL31, version 2.01: 13 reactions and 17 genes.

- N-acetylneuraminate -> N-acetyl-D-mannosamine + Pyruvate in the cytosol. N-Acetylneuraminate lyase (EC 4.1.3.3), encoded by Flavonifractor_plautii_YL31__.RAST.CDS.1755.
- N-acetyl-D-glucosamine <-> N-acetyl-D-mannosamine in the cytosol. N-Acetylglucosamine 2-Epimerase (EC 5.1.3.8), encoded by Flavonifractor_plautii_YL31__.RAST.CDS.1749.
- H2O + UDP-N-acetyl-alpha-D-glucosamine(2-) <-> N-acetyl-D-mannosamine + H+ + UDP in the cytosol. UDP-N-acetyl-D-glucosamine 2-epimerase (Hydrolysis) (EC 3.2.1.183, 5.1.3.14, 5.1.3.7), encoded by Flavonifractor_plautii_YL31__.RAST.CDS.2230.
- N-acetyl-D-glucosamine 6-phosphate(2-) + H2O -> Acetate + D-Glucosamine 6-phosphate in the cytosol. N-Acetylglucosamine-6-Phosphate Deacetylase (EC 3.5.1.25), encoded by Flavonifractor_plautii_YL31__.RAST.CDS.1757 or Flavonifractor_plautii_YL31__.RAST.CDS.236.
- D-Glucosamine 6-phosphate + H2O -> D-Fructose 6-phosphate + Ammonium in the cytosol. Glucosamine-6-Phosphate Deaminase (EC 3.5.99.6), encoded by (Flavonifractor_plautii_YL31__.RAST.CDS.235 or Flavonifractor_plautii_YL31__.RAST.CDS.1756) or Flavonifractor_plautii_YL31__.RAST.CDS.2639.
- D-Fructose 6-phosphate + L-glutamine -> D-Glucosamine 6-phosphate + L-glutamate in the cytosol. Glutamine-Fructose-6-Phosphate Transaminase (EC 2.6.1.16), encoded by Flavonifractor_plautii_YL31__.RAST.CDS.1607.
- N,N-diacetylchitobiose + H2O <-> 2 N-acetyl-D-glucosamine in the cytosol. Hexosaminidase (EC 3.2.1.52), encoded by Flavonifractor_plautii_YL31__.RAST.CDS.3252.
- N-Acetyl-D-glucosamine 1-phosphate + H+ + UTP -> Diphosphate + UDP-N-acetyl-alpha-D-glucosamine(2-) in the cytosol. UDP-N-Acetylglucosamine Diphosphorylase (EC 2.7.7.23), encoded by (Flavonifractor_plautii_YL31__.RAST.CDS.3122 or Flavonifractor_plautii_YL31__.RAST.CDS.70) and (Flavonifractor_plautii_YL31__.RAST.CDS.3122 or Flavonifractor_plautii_YL31__.RAST.CDS.70).
- UDP-N-acetyl-alpha-D-glucosamine(2-) <-> UDP-N-acetyl-D-mannosamine in the cytosol. UDP-N-acetylglucosamine 2-epimerase (EC 5.1.3.14), encoded by Flavonifractor_plautii_YL31__.RAST.CDS.2230.
- UDP-N-acetyl-D-mannosamine + Undecaprenyl diphospho N-acetyl-glucosamine <-> N-Acetyl-beta-D-mannosaminyl-1,4-N-acetyl-D- glucosaminyldiphosphoundecaprenol + H+ + UDP in the cytosol. beta-1,4-N-acetylmannosaminyltransferase (EC 2.4.1.187), encoded by Flavonifractor_plautii_YL31__.RAST.CDS.1244.
- UDP-N-acetyl-alpha-D-glucosamine(2-) <-> UDP-N-acetyl-D-galactosamine(2-) in the cytosol. UDP-N-Acetylglucosamine 4-Epimerase (EC 5.1.3.7), encoded by Flavonifractor_plautii_YL31__.RAST.CDS.1664.
- Phosphoenolpyruvate + UDP-N-acetyl-alpha-D-glucosamine(2-) <-> phosphate + UDP-N-acetyl-3-O-(1-carboxyvinyl)-D-glucosamine in the cytosol. UDP-N-acetylglucosamine 1-carboxyvinyltransferase (EC 2.5.1.7), encoded by Flavonifractor_plautii_YL31__.RAST.CDS.2935 or Flavonifractor_plautii_YL31__.RAST.CDS.1211.
- UDP-D-galactose(2-) -> UDP-D-galacto-1,4-furanose in the cytosol. UDPgalactopyranose mutase (EC 5.4.99.9), encoded by Flavonifractor_plautii_YL31__.RAST.CDS.509.

Genes: Flavonifractor_plautii_YL31__.RAST.CDS.1749, Flavonifractor_plautii_YL31__.RAST.CDS.1755, Flavonifractor_plautii_YL31__.RAST.CDS.1757, Flavonifractor_plautii_YL31__.RAST.CDS.236, Flavonifractor_plautii_YL31__.RAST.CDS.3252, Flavonifractor_plautii_YL31__.RAST.CDS.235, Flavonifractor_plautii_YL31__.RAST.CDS.1756, Flavonifractor_plautii_YL31__.RAST.CDS.2639, Flavonifractor_plautii_YL31__.RAST.CDS.1607, Flavonifractor_plautii_YL31__.RAST.CDS.1244, Flavonifractor_plautii_YL31__.RAST.CDS.2230, Flavonifractor_plautii_YL31__.RAST.CDS.1664, Flavonifractor_plautii_YL31__.RAST.CDS.2935, Flavonifractor_plautii_YL31__.RAST.CDS.1211, Flavonifractor_plautii_YL31__.RAST.CDS.3122, Flavonifractor_plautii_YL31__.RAST.CDS.70, Flavonifractor_plautii_YL31__.RAST.CDS.509

Subsystem: Aminosugar metabolism